A KEGG organism pathway
Organism: Danio aesculapii (panther danio) (Eukaryotes > Animals > Fishes > Cypriniformes)
The steps and any description are KEGG's general ones. This genome's genes are matched to them by orthology.
Only part of this genome's gene assignments is listed here.

Genes
pold1 (130220955): DNA polymerase delta subunit 1 [K02327; EC 2.7.7.7]
pold2 (130233201): DNA polymerase delta subunit 2 [K02328]
pold3 (130214780): DNA polymerase delta subunit 3 [K03504]
pold4 (130227686): DNA polymerase delta subunit 4 [K03505]
pcna (130236515): proliferating cell nuclear antigen [K04802]
rpa1 (130242116): replication factor A1 [K07466]
mlh1 (130239951): DNA mismatch repair protein MLH1 [K08734]
msh2 (130238609): DNA mismatch repair protein MSH2 [K08735]
130229603: DNA mismatch repair protein MSH3 [K08736]
msh6 (130239814): DNA mismatch repair protein MSH6 [K08737]
rpa3 (130246944): replication factor A3 [K10740]
lig1 (130247243): DNA ligase 1 [K10747; EC 6.5.1.1, 6.5.1.6, 6.5.1.7]
rfc1 (130230748): replication factor C subunit 1 [K10754]
rfc2 (130214982): replication factor C subunit 2/4 [K10755]
rfc4 (130237668): replication factor C subunit 2/4 [K10755]
rfc5 (130228896): replication factor C subunit 3/5 [K10756]
rfc3 (130236322): replication factor C subunit 3/5 [K10756]

Name of this pathway: Mismatch repair - Danio aesculapii (panther danio)
KEGG pathway daes03430
Class: Genetic Information Processing > Replication and repair

DNA mismatch repair (MMR) is a highly conserved biological pathway that plays a key role in maintaining genomic stability. MMR corrects DNA mismatches generated during DNA replication, thereby preventing mutations from becoming permanent in dividing cells. MMR also suppresses homologous recombination and was recently shown to play a role in DNA damage signaling. Defects in MMR are associated with genome-wide instability, predisposition to certain types of cancer including HNPCC, resistance to certain chemotherapeutic agents, and abnormalities in meiosis and sterility in mammalian systems. The Escherichia coli MMR pathway has been extensively studied and is well characterized. In E. coli, the mismatch-activated MutS-MutL-ATP complex licenses MutH to incise the nearest unmethylated GATC sequence. UvrD and an exonuclease generate a gap. This gap is filled by pol III and DNA ligase. The GATC sites are then methylated by Dam. Several human MMR proteins have been identified based on their homology to E. coli MMR proteins. These include human homologs of MutS and MutL. Although E. coli MutS and MutL proteins are homodimers, human MutS and MutL homologs are heterodimers. The role of hemimethylated dGATC sites as a signal for strand discrimination is not conserved from E. coli to human. Human MMR is presumed to be nick-directed in vivo, and is thought to discriminate daughter and template strands using a strand-specific nick.
